EMBL GEMs Buchnera aphidicola Aphis glycines BAg: Fatty Acid Metabolism
Organism: Buchnera aphidicola Aphis glycines BAg
4 reactions.
The model file names no subsystems; reactions are grouped by the subsystem or pathway that their identifiers have in BiGG, VMH, KEGG or MetaCyc, so a group may be only a fragment of its pathway.

- ATP + 7 CoA + 6 FAD + 6 H2O + 6 NAD+ + Tetradecanoate (n-C14:0) → 7 Acetyl-CoA + AMP + 6 FADH2 + 6 H+ + 6 NADH + Diphosphate in the cytosol. Fatty acid oxidation (tetradecanoate), no gene assigned.
- ATP + 9 CoA + 7 FAD + 8 H2O + 8 NAD+ + Octadecenoate (n-C18:1) → 9 Acetyl-CoA + AMP + 7 FADH2 + 8 H+ + 8 NADH + Diphosphate in the cytosol. FAO10, no gene assigned.
- ATP + 8 CoA + 7 FAD + 7 H2O + Hexadecanoate (n-C16:0) + 7 NAD+ → 8 Acetyl-CoA + AMP + 7 FADH2 + 7 H+ + 7 NADH + Diphosphate in the cytosol. Fatty acid oxidation (n-C16:0), no gene assigned.
- ATP + 9 CoA + 8 FAD + 8 H2O + 8 NAD+ + Octadecanoate (n-C18:0) → 9 Acetyl-CoA + AMP + 8 FADH2 + 8 H+ + 8 NADH + Diphosphate in the cytosol. Fatty acid oxidation (octadecanoate), no gene assigned.